Prephenate biosynthesis in Furculomyces boomerangus

Class: Metabolic intermediate biosynthesis. Proteins placed by automatic annotation (unreviewed entries).

Sub-pathway: prephenate from chorismate
Step 1 of 1: chorismate mutase (EC 5.4.99.5). Genes: BB559_005145 (A0A2T9YAE9)
  chorismate = prephenate [RHEA:13897]
